One subsystem of EMBL GEMs Garciella nitratireducens DSM 15102, a genome-scale metabolic model of Garciella nitratireducens DSM 15102: 3 reactions and 3 genes.
The model file names no subsystems; reactions are grouped by the subsystem or pathway that their identifiers have in BiGG, VMH, KEGG or MetaCyc, so a group may be only a fragment of its pathway.

- Allantoin + H2O → Allantoate + H+ in the cytosol. Allantoinase (EC 3.5.2.5), encoded by WP_087679357.1.
- ATP + CO2 + Ammonium ⇌ ADP + Carbamoyl phosphate + 2 H+ in the cytosol. Carbamate kinase (EC 2.7.2.2), encoded by WP_087678761.1 or WP_087678905.1.
- 2 H+ + H2O + (-)-Ureidoglycolate → CO2 + Glyoxylate + 2 Ammonium in the cytosol. Ureidoglycolate hydrolase (EC 3.5.3.19), no gene assigned.

Genes: WP_087679357.1, WP_087678761.1, WP_087678905.1

Subsystem: Nitrogen metabolism